Chromatin organisation > DNA methylation > cytosine methylation reader activities > methylation reader (MBD10-11)
Populus trichocarpa, MapMan bin assignment (PLAZA 5.0)

Identifier: 12.5.4.3
Parent bin: Chromatin organisation > DNA methylation > cytosine methylation reader activities

Genes assigned to this bin (3):
- LOC7459888 (methyl-CpG-binding domain-containing protein 11)
- Potri.001G192300
- LOC18099934 (methyl-CpG-binding domain-containing protein 11)
